Organism: Bacillus methanolicus MGA3. Proteins placed by automatic annotation (unreviewed entries).

Sub-pathway: CoA from (R)-pantothenate
Step 1 of 5: pantothenate kinase (EC 2.7.1.33). Genes: coaX (BMMGA3_00395, A0A068LSR5)
  (R)-pantothenate + ATP = (R)-4'-phosphopantothenate + ADP + H(+) [RHEA:16373]
Step 3 of 5: phosphopantothenoylcysteine decarboxylase (EC 4.1.1.36); phosphopantothenate--cysteine ligase (CTP) (EC 6.3.2.5). Genes: coaBC (BMMGA3_05860, I3DZ56)
  N-[(R)-4-phosphopantothenoyl]-L-cysteine + H(+) = (R)-4'-phosphopantetheine + CO2 [RHEA:16793]
  (R)-4'-phosphopantothenate + L-cysteine + CTP = N-[(R)-4-phosphopantothenoyl]-L-cysteine + CMP + diphosphate + H(+) [RHEA:19397]
Step 4 of 5: pantetheine-phosphate adenylyltransferase (EC 2.7.7.3). Genes: coaD (BMMGA3_05545, I3DYZ2)
  (R)-4'-phosphopantetheine + ATP + H(+) = 3'-dephospho-CoA + diphosphate [RHEA:19801]
Step 5 of 5: dephospho-CoA kinase (EC 2.7.1.24). Genes: coaE (BMMGA3_13010, I3ECL3)
  3'-dephospho-CoA + ATP = ADP + CoA + H(+) [RHEA:18245]

Pathway: coenzyme A biosynthesis (cofactor biosynthesis) in Bacillus methanolicus MGA3.
